EMBL GEMs Roseivivax atlanticus 22II s10s: Phosphate and sulfur
Organism: Roseivivax atlanticus 22II s10s
3 reactions and 1 gene.
The model file names no subsystems; reactions are grouped by the subsystem or pathway that their identifiers have in BiGG, VMH, KEGG or MetaCyc, so a group may be only a fragment of its pathway.

1. FmnRD dependent monooxygenase  methanesulfonate (FDMO_1)
   Methanesulfonate + O2 + Flavin mononucleotide reduced -> Formaldehyde + FMN + H+ + H2O + Sulfite  (cytosol)
   Genes: WP_043845024.1

2. FMN dependent monooxygenase  hexanesulfonate (FDMO3_1)
   O2 + Flavin mononucleotide reduced + Hexanesulfonate -> FMN + H+ + H2O + Sulfite + Hexanal  (cytosol)
   Genes: WP_043845024.1

3. FMN dependent monooxygenase  taurine (FDMO4_1)
   O2 + Taurine + Flavin mononucleotide reduced -> FMN + H+ + H2O + Sulfite + Aminoacetaldehyde  (cytosol)
   Genes: WP_043845024.1